# Secondary metabolism > phenolics > flavonoid biosynthesis > anthocyanidins > anthocyanidin reductase

Organism: Fragaria vesca
Source: MapMan bin assignment (PLAZA 5.0)

Genes assigned to this bin (1):
- FvH4_3g02980

Identifier: 9.2.2.10.3
Parent bin: Secondary metabolism > phenolics > flavonoid biosynthesis > anthocyanidins
